Pyridoxine 5'-phosphate biosynthesis in Sulfurihydrogenibium azorense Az-Fu1

Class: Cofactor biosynthesis. Proteins placed by automatic annotation (unreviewed entries).

Sub-pathway: pyridoxine 5'-phosphate from D-erythrose 4-phosphate
Step 5 of 5: pyridoxine 5'-phosphate synthase (EC 2.6.99.2). Genes: pdxJ (SULAZ_0054, C1DXD9)
  3-amino-2-oxopropyl phosphate + 1-deoxy-D-xylulose 5-phosphate = pyridoxine 5'-phosphate + phosphate + 2 H2O + H(+) [RHEA:15265]
